# Biosynthesis of various other secondary metabolites - Dickeya aquatica
KEGG pathway daq00997
Organism: Dickeya aquatica (Prokaryotes > Bacteria > Enterobacteria > Dickeya)
The steps and any description are KEGG's general ones. This genome's genes are matched to them by orthology.
Class: Metabolism > Biosynthesis of other secondary metabolites

Reactions:
- 2-[(2-Aminoethylcarbamoyl)methyl]-2-hydroxybutanedioate => 2-[(L-Alanin-3-ylcarbamoyl)methyl]-3-(2-aminoethylcarbamoyl)-2-hydroxypropanoate. ATP + 2-[(2-Aminoethylcarbamoyl)methyl]-2-hydroxybutanedioate + L-2,3-Diaminopropanoate <=> AMP + Diphosphate + 2-[(L-Alanin-3-ylcarbamoyl)methyl]-3-(2-aminoethylcarbamoyl)-2-hydroxypropanoate (R12311, EC 6.3.2.55). Catalysed by 2-[(L-alanin-3-ylcarbamoyl)methyl]-3-(2-aminoethylcarbamoyl)-2-hydroxypropanoate/diaminobutyryl-citryl-ethanolamine synthase: acsC (DAQ1742_01514).
- 2-[(L-Alanin-3-ylcarbamoyl)methyl]-3-(2-aminoethylcarbamoyl)-2-hydroxypropanoate => Staphyloferrin B. ATP + 2-[(L-Alanin-3-ylcarbamoyl)methyl]-3-(2-aminoethylcarbamoyl)-2-hydroxypropanoate + 2-Oxoglutarate <=> AMP + Diphosphate + Staphyloferrin B (R12312, EC 6.3.2.56). Catalysed by staphyloferrin B/achromobactin synthase: acsA (DAQ1742_01516).

Compounds on the reference map, across all species:
Pyruvate; Acetyl-CoA; L-Glutamate; 2-Oxoglutarate; Oxaloacetate; L-Alanine; L-Lysine; L-Aspartate; L-Serine; L-Ornithine; L-Tryptophan; L-Phenylalanine; L-Tyrosine; Malonyl-CoA; D-Fructose 6-phosphate; Anthranilate; Isopentenyl diphosphate; 3-Phospho-D-glycerate; Chorismate; D-Erythrose 4-phosphate; Geranylgeranyl diphosphate; L-Aspartate 4-semialdehyde; trans,trans-Farnesyl diphosphate; D-Ornithine; O-Phospho-L-serine; N6-Hydroxy-L-lysine; L-2,3-Diaminopropanoate; N6-Acetyl-N6-hydroxy-L-lysine; 2-Amino-4-chloro-4-pentenoic acid; Aerobactin; 3-Amino-4-hydroxybenzoate; N2-Citryl-N6-acetyl-N6-hydroxy-L-lysine; 2-Amino-4,5-dihydroxy-6-oxo-7-(phosphooxy)heptanoate; Grixazone B; Cyclooctat-9-en-7-ol; Dihydromonacolin L acid; 3alpha-Hydroxy-3,5-dihydromonacolin L acid; Monacolin L acid; Monacolin J acid; Dihydromonacolin L-[acyl-carrier protein]; (S)-2-Methylbutanoyl-[acp]; Lovastatin acid; N-[(2S)-2-Amino-2-carboxyethyl]-L-glutamate; (2S)-3-(4-Hydroxyphenyl)-2-isocyanopropanoate; (2E)-3-(4-Hydroxyphenyl)-2-isocyanoprop-2-enoate; Cyclooctat-9-ene-5,7-diol; Cyclooctatin; 2-[(L-Alanin-3-ylcarbamoyl)methyl]-2-hydroxybutanedioate; 2-[(2-Aminoethylcarbamoyl)methyl]-2-hydroxybutanedioate; 2-[(L-Alanin-3-ylcarbamoyl)methyl]-3-(2-aminoethylcarbamoyl)-2-hydroxypropanoate; Staphyloferrin B; N5-Citryl-D-ornithine; Staphyloferrin A; 4-Chloro-L-lysine; L-Propargylglycine; gamma-L-Glutamyl-L-propargylglycine; L-gamma-Glutamyl-(3R)-L-beta-ethynylserine; L-beta-Ethynylserine; Cyclo(L-Trp-L-Phe); N-Methyl-cyclo(L-Trp-L-Phe); (-)-Ditryptophenaline; Fumiquinazoline F; Fumiquinazoline F-indoline-2',3'-diol; Fumiquinazoline A; Fumiquinazoline C; Fumiquinazoline D; Paerucumarin

Related pathways:
- Glycolysis / Gluconeogenesis; Citrate cycle (TCA cycle); Alanine, aspartate and glutamate metabolism; Glycine, serine and threonine metabolism; Phenylalanine, tyrosine and tryptophan biosynthesis; Terpenoid backbone biosynthesis
